One subsystem of AGORA2 Clostridium hiranonis TO 931 DSM 13275, a genome-scale metabolic model of Clostridium hiranonis TO 931 DSM 13275, version 2.01: 6 reactions and 8 genes.

- D-Fructose 1-phosphate <-> Dihydroxyacetone phosphate + D-Glyceraldehyde in the cytosol. D-Fructose 1-Phosphate D-Glyceraldehyde-3-Phosphate-Lyase (EC 4.1.2.13), encoded by 500633.7.peg.1571 or 500633.7.peg.1980.
- ATP + D-Mannose -> ADP + H+ + D-Mannose 6-phosphate in the cytosol. Hexokinase (D-Mannose:ATP) (EC 2.7.1.1, 2.7.1.7), no gene assigned.
- D-Mannose 6-phosphate <-> D-Fructose 6-phosphate in the cytosol. Mannose-6-Phosphate Isomerase (EC 5.3.1.8), encoded by 500633.7.peg.1015 or 500633.7.peg.2103.
- D-Mannose 1-phosphate <-> D-Mannose 6-phosphate in the cytosol. Phosphomannomutase (EC 5.4.2.8), encoded by 500633.7.peg.364 or 500633.7.peg.725.
- ATP + D-Fructose -> ADP + D-Fructose 6-phosphate + H+ in the cytosol. Hexokinase (D-Fructose:ATP) (EC 2.7.1.1, 2.7.1.4), encoded by 500633.7.peg.796.
- NADPH + L-Sorbose 1-phosphate <-> NADP+ + D-Sorbitol 6-phosphate in the cytosol. L-sorbose 1-phosphate reductase (EC 1.1.1.-), encoded by 500633.7.peg.1114.

Genes: 500633.7.peg.1571, 500633.7.peg.1980, 500633.7.peg.796, 500633.7.peg.1015, 500633.7.peg.2103, 500633.7.peg.364, 500633.7.peg.725, 500633.7.peg.1114

Subsystem: Fructose and mannose metabolism